Glycolysis in Clostridium novyi NT

Class: Carbohydrate degradation. Proteins placed by automatic annotation (unreviewed entries).

Sub-pathway: pyruvate from D-glyceraldehyde 3-phosphate
Step 5 of 5: pyruvate kinase (EC 2.7.1.40). Genes: NT01CX_1298 (A0PYC9)
  pyruvate + ATP = phosphoenolpyruvate + ADP + H(+) [RHEA:18157]
